Pathway: Biotin metabolism - Glaciihabitans sp. INWT7
KEGG pathway gln00780
Organism: Glaciihabitans sp. INWT7 (Prokaryotes > Bacteria > Actinomycetota > Glaciihabitans)
Derived from the reference map by orthology, which does not show that the pathway is active here.
Class: Metabolism > Metabolism of cofactors and vitamins

Biotin (vitamin H or vitamin B7) is the essential cofactor of biotin-dependent carboxylases, such as pyruvate carboxylase and acetyl-CoA carboxylase. Mammals cannot synthesize biotin, while in bacteria, fungi, and plants it is synthesized from pimelate thioester through different pathways. In E. coli and many organisms, pimelate thioester is derived from malonyl-ACP. The pathway starts with the methylation to malonyl-ACP methyl ester, followed by the fatty acid chain elongation cycle to form pimeloyl-ACP methyl ester, which is then demethylated to form pimeloyl-ACP. Pimeloyl-ACP is converted to biotin through the final four steps in the biotin bicyclic ring assembly, which are conserved among biotin-producing organisms. In B. subtilis, biotin is derived from pimeloyl-ACP formed by oxidative cleavage of long-chain acyl-ACPs. Some bacteria synthesize biotin from pimeloyl-CoA derived from pimelate. Biotin is covalently attached to biotin-dependent carboxylase by biotin protein ligase, also known as holocarboxylase synthase in mammals, to form an active holocarboxylase. After degradation of the biotinylated carboxylase into biocytin, it is further degraded by biotinidase to release free biotin, which is recycled in holocarboxylase synthesis. Biotin is catabolized by beta-oxidation of the valeric acid side chain or oxidation of sulfur in the heterocyclic ring.

Reactions:
  Malonyl-[acp] methyl ester => 3-Ketoglutaryl-[acp] methyl ester. Malonyl-[acp] methyl ester + Malonyl-[acyl-carrier protein] <=> 3-Ketoglutaryl-[acp] methyl ester + CO2 + Acyl-carrier protein (R10115, EC 2.3.1.179). Catalysed by 3-oxoacyl-[acyl-carrier-protein] synthase II: F1C58_08820.
  3-Ketoglutaryl-[acp] methyl ester => 3-Hydroxyglutaryl-[acp] methyl ester. 3-Ketoglutaryl-[acp] methyl ester + NADPH + H+ <=> 3-Hydroxyglutaryl-[acp] methyl ester + NADP+ (R10116, EC 1.1.1.100). Catalysed by 3-oxoacyl-[acyl-carrier protein] reductase: F1C58_07750, F1C58_09440.
  Glutaryl-[acp] methyl ester => 3-Ketopimeloyl-[acp] methyl ester. Glutaryl-[acp] methyl ester + Malonyl-[acyl-carrier protein] <=> 3-Ketopimeloyl-[acp] methyl ester + CO2 + Acyl-carrier protein (R10119, EC 2.3.1.179). Catalysed by 3-oxoacyl-[acyl-carrier-protein] synthase II: F1C58_08820.
  3-Ketopimeloyl-[acp] methyl ester => 3-Hydroxypimeloyl-[acp] methyl ester. 3-Ketopimeloyl-[acp] methyl ester + NADPH + H+ <=> 3-Hydroxypimeloyl-[acp] methyl ester + NADP+ (R10120, EC 1.1.1.100). Catalysed by 3-oxoacyl-[acyl-carrier protein] reductase: F1C58_07750, F1C58_09440.
  Biotin => Biotinyl-5'-AMP. ATP + Biotin <=> Diphosphate + Biotinyl-5'-AMP (R01074, EC 6.3.4.15). Catalysed by BirA family transcriptional regulator, biotin operon repressor / biotin---[acetyl-CoA-carboxylase] ligase: F1C58_02915.
  Biotinyl-5'-AMP => Holo-[carboxylase]. Biotinyl-5'-AMP + Apo-[carboxylase] <=> AMP + Holo-[carboxylase] (R05145, EC 6.3.4.15). Catalysed by BirA family transcriptional regulator, biotin operon repressor / biotin---[acetyl-CoA-carboxylase] ligase: F1C58_02915.
